Organism: Lotus japonicus
Source: MapMan bin assignment (PLAZA 5.0)

Genes assigned to this bin (2):
- Lj2g0024960
- Lj5g0023508

MapMan bin: Vesicle trafficking > endocytic trafficking > Retromer-mediated protein recycling > Retromer complex > component VPS35
Identifier: 22.4.2.1.1
Parent bin: Vesicle trafficking > endocytic trafficking > Retromer-mediated protein recycling > Retromer complex
